Transport, Inner Membrane in Bacillus selenitireducens MLS10
Subsystem of EMBL GEMs Bacillus selenitireducens MLS10, a genome-scale metabolic model of Bacillus selenitireducens MLS10. It holds 95 reactions and 41 genes.
The model file names no subsystems; reactions are grouped by the subsystem or pathway that their identifiers have in BiGG, VMH, KEGG or MetaCyc, so a group may be only a fragment of its pathway.

- 1,2-Diacyl-sn-glycerol (didodecanoyl, n-C12:0) [periplasm] -> 1,2-Diacyl-sn-glycerol (didodecanoyl, n-C12:0) [cytosol]. 1,2 diacylglycerol transport via flipping (periplasm to cytoplasm, n-C12:0), no gene assigned.
- 1,2-Diacyl-sn-glycerol (ditetradecanoyl, n-C14:0) [periplasm] -> 1,2-Diacyl-sn-glycerol (ditetradecanoyl, n-C14:0) [cytosol]. 1,2 diacylglycerol transport via flipping (periplasm to cytoplasm, n-C14:0), no gene assigned.
- 1,2-Diacyl-sn-glycerol (ditetradec-7-enoyl, n-C14:1) [periplasm] -> 1,2-Diacyl-sn-glycerol (ditetradec-7-enoyl, n-C14:1) [cytosol]. 1,2 diacylglycerol transport via flipping (periplasm to cytoplasm, n-C14:1), no gene assigned.
- 1,2-Diacyl-sn-glycerol (dihexadecanoyl, n-C16:0) [periplasm] -> 1,2-Diacyl-sn-glycerol (dihexadecanoyl, n-C16:0) [cytosol]. 1,2 diacylglycerol transport via flipping (periplasm to cytoplasm, n-C16:0), no gene assigned.
- 1,2-Diacyl-sn-glycerol (dioctadecanoyl, n-C18:0) [periplasm] -> 1,2-Diacyl-sn-glycerol (dioctadecanoyl, n-C18:0) [cytosol]. 1,2 diacylglycerol transport via flipping (periplasm to cytoplasm, n-C18:0), no gene assigned.
- 2-hexadec-9-enoyl-sn-glycerol 3-phosphate [periplasm] -> 2-hexadec-9-enoyl-sn-glycerol 3-phosphate [cytosol]. 2-Acyl-sn-glycero-3-phosphatidate (n-C16:1) transporter via facilitated diffusion (periplasm), no gene assigned.
- 2-octadec-11-enoyl-sn-glycerol 3-phosphate [periplasm] -> 2-octadec-11-enoyl-sn-glycerol 3-phosphate [cytosol]. 2-Acyl-sn-glycero-3-phosphatidate (n-C18:1) transporter via facilitated diffusion (periplasm), no gene assigned.
- 2-Acyl-sn-glycero-3-phosphoethanolamine (n-C12:0) [periplasm] -> 2-Acyl-sn-glycero-3-phosphoethanolamine (n-C12:0) [cytosol]. 2-Acyl-sn-glycero-3-phosphoethanolamine (n-C12:0) transporter via facilitated diffusion (periplasm), no gene assigned.
- 2-Acyl-sn-glycero-3-phosphoethanolamine (n-C14:0) [periplasm] -> 2-Acyl-sn-glycero-3-phosphoethanolamine (n-C14:0) [cytosol]. 2-Acyl-sn-glycero-3-phosphoethanolamine (n-C14:0) transporter via facilitated diffusion (periplasm), no gene assigned.
- 2-Acyl-sn-glycero-3-phosphoethanolamine (n-C14:1) [periplasm] -> 2-Acyl-sn-glycero-3-phosphoethanolamine (n-C14:1) [cytosol]. 2-Acyl-sn-glycero-3-phosphoethanolamine (n-C14:1) transporter via facilitated diffusion (periplasm), no gene assigned.
- 2-Acyl-sn-glycero-3-phosphoethanolamine (n-C16:0) [periplasm] -> 2-Acyl-sn-glycero-3-phosphoethanolamine (n-C16:0) [cytosol]. 2-Acyl-sn-glycero-3-phosphoethanolamine (n-C16:0) transporter via facilitated diffusion (periplasm), no gene assigned.
- 2-Acyl-sn-glycero-3-phosphoethanolamine (n-C18:0) [periplasm] -> 2-Acyl-sn-glycero-3-phosphoethanolamine (n-C18:0) [cytosol]. 2-Acyl-sn-glycero-3-phosphoethanolamine (n-C18:0) transporter via facilitated diffusion (periplasm), no gene assigned.
- 2-Acyl-sn-glycero-3-phosphoethanolamine (n-C18:1) [periplasm] -> 2-Acyl-sn-glycero-3-phosphoethanolamine (n-C18:1) [cytosol]. 2-Acyl-sn-glycero-3-phosphoethanolamine (n-C18:1) transporter via facilitated diffusion (periplasm), no gene assigned.
- H+ [periplasm] + 2-Dehydro-D-gluconate [periplasm] -> H+ [cytosol] + 2-Dehydro-D-gluconate [cytosol]. 2DHGLCNkt tpp, no gene assigned.
- H+ [periplasm] + 4-Hydroxybenzaldehyde [periplasm] -> H+ [cytosol] + 4-Hydroxybenzaldehyde [cytosol]. 4-hydroxybenzoaldehyde transport in via proton symport  (periplasm), no gene assigned.
- H+ [periplasm] + 4-Hydroxyphenylacetate [periplasm] -> H+ [cytosol] + 4-Hydroxyphenylacetate [cytosol]. 4 hydroxyphenylacetate transport in via proton symport periplasm, encoded by WP_013171154.1.
- Adenosine [periplasm] + H+ [periplasm] <-> Adenosine [cytosol] + H+ [cytosol]. Adenosine transport in via proton symport (periplasm), no gene assigned.
- ATP [cytosol] + H2O [cytosol] + D-Alanyl-D-alanine [periplasm] -> ADP [cytosol] + D-Alanyl-D-alanine [cytosol] + H+ [cytosol] + Phosphate [cytosol]. D-alanyl-D-alanine (DalaDala) transport via ABC system (periplasm), encoded by WP_013170998.1 and WP_013174094.1 and WP_013174154.1 and WP_013174156.1 and WP_083769621.1.
- ATP [cytosol] + H2O [cytosol] + L-Arginine [periplasm] -> ADP [cytosol] + L-Arginine [cytosol] + H+ [cytosol] + Phosphate [cytosol]. L-arginine transport via ABC system (periplasm) (EC 3.6.3.21), encoded by WP_013173501.1 and WP_013173502.1.
- L-Aspartate [periplasm] + 3 H+ [periplasm] -> L-Aspartate [cytosol] + 3 H+ [cytosol]. L-asparate transport via proton symport (3 H) (periplasm), encoded by WP_013173703.1.
- Butyrate (n-C4:0) [periplasm] + H+ [periplasm] <-> Butyrate (n-C4:0) [cytosol] + H+ [cytosol]. Butyrate transport via proton symport, reversible (periplasm), no gene assigned.
- H+ [periplasm] + Benzaldehyde [periplasm] -> H+ [cytosol] + Benzaldehyde [cytosol]. Benzaldehyde transport in via proton symport (periplasm), no gene assigned.
- ATP [cytosol] + H2O [cytosol] + Calcium [periplasm] -> ADP [cytosol] + Calcium [cytosol] + H+ [cytosol] + Phosphate [cytosol]. Calcium transport via ABC system (periplasm) (EC 3.6.3.8), encoded by WP_013172138.1.
- Phosphoenolpyruvate [cytosol] + Cellobiose [extracellular space] -> Pyruvate [cytosol] + 6pgg c [cytosol]. Cellobiose transport via PEPPyr PTS, encoded by WP_013172343.1 and WP_013172344.1 and WP_041582072.1.
- ATP [cytosol] + H2O [cytosol] + Cys-Gly [periplasm] -> ADP [cytosol] + Cys-Gly [cytosol] + H+ [cytosol] + Phosphate [cytosol]. L-Cysteinylglycine (Cys-Gly) transport via ABC system (periplasm), encoded by WP_013170998.1 and WP_013174094.1 and WP_013174154.1 and WP_013174156.1 and WP_083769621.1.
- CO2 [periplasm] <-> CO2 [cytosol]. CO2 transporter via diffusion (periplasm), spontaneous (no gene).
- L-Carnitine [periplasm] + H+ [periplasm] <-> L-Carnitine [cytosol] + H+ [cytosol]. L-carnitine outward transport (H+ antiport), no gene assigned.
- Cytidine [periplasm] + H+ [periplasm] <-> Cytidine [cytosol] + H+ [cytosol]. Cytidine transport in via proton symport (periplasm), no gene assigned.
- Ethanol [periplasm] <-> Ethanol [cytosol]. Ethanol reversible transport via diffusion (periplasm), spontaneous (no gene).
- ATP [cytosol] + CoA [cytosol] + H+ [periplasm] + 3-Methylbutanoic acid [periplasm] -> AMP [cytosol] + H+ [cytosol] + Diphosphate [cytosol] + Isovaleryl-CoA [cytosol]. Fatty-acid--CoA ligase (isovalerate transport via vectoral Co-A coupling), no gene assigned.
- ATP [cytosol] + Enterochelin [cytosol] + H2O [cytosol] -> ADP [cytosol] + H+ [cytosol] + Phosphate [cytosol] + Enterochelin [periplasm]. Enterochelin transport2 via ABC system periplasm, encoded by WP_013171619.1.
- Fumarate [periplasm] + 3 H+ [periplasm] -> Fumarate [cytosol] + 3 H+ [cytosol]. Fumarate transport via proton symport (3 H) (periplasm), encoded by WP_013173703.1.
- Succinate [cytosol] + Fumarate [periplasm] <-> Fumarate [cytosol] + Succinate [periplasm]. Succinate:fumarate antiporter (periplasm), encoded by WP_013173703.1.
- 3 H+ [periplasm] + Succinate [periplasm] -> 3 H+ [cytosol] + Succinate [cytosol]. Succintate transport via proton symport (3 H) (periplasm), encoded by WP_013173703.1.
- L-Glutamate [periplasm] + H+ [periplasm] <-> L-Glutamate [cytosol] + H+ [cytosol]. L-glutamate transport via proton symport, reversible (periplasm), no gene assigned.
- Phosphate [cytosol] + Glycerol 3-phosphate [periplasm] -> Glycerol 3-phosphate [cytosol] + Phosphate [periplasm]. Glycerol-3-phosphate : phosphate antiporter (periplasm), no gene assigned.
- Glycolate [periplasm] + H+ [periplasm] <-> Glycolate [cytosol] + H+ [cytosol]. Glycolate transport via proton symport, reversible (periplasm), encoded by WP_013171921.1.
- Glycerol [cytosol] <-> Glycerol [periplasm]. Glycerol transport via channel (periplasm), spontaneous (no gene).
- ATP [cytosol] + Reduced glutathione [cytosol] + H2O [cytosol] -> ADP [cytosol] + H+ [cytosol] + Phosphate [cytosol] + Reduced glutathione [periplasm]. Glutathione export via ABC system (cytoplasm to periplasm), encoded by WP_013171330.1 or (WP_013171631.1 and WP_013171632.1) or (WP_013171631.1 and WP_083769489.1).
- H2O [periplasm] <-> H2O [cytosol]. H2O transport via diffusion (periplasm), spontaneous (no gene).
- H2 [periplasm] <-> H2 [cytosol]. Hydrogen transport diffusion (periplasm), spontaneous (no gene).
- ATP [cytosol] + H2O [cytosol] + L-Histidine [periplasm] -> ADP [cytosol] + H+ [cytosol] + L-Histidine [cytosol] + Phosphate [cytosol]. L-histidine transport via ABC system (periplasm) (EC 3.6.3.21), encoded by WP_013173501.1 and WP_013173502.1.
- ATP [cytosol] + H2O [cytosol] + L-Lysine [periplasm] -> ADP [cytosol] + H+ [cytosol] + L-Lysine [cytosol] + Phosphate [cytosol]. L-lysine transport via ABC system (periplasm) (EC 3.6.3.21), encoded by WP_013173501.1 and WP_013173502.1.
- 3 H+ [periplasm] + L-Malate [periplasm] -> 3 H+ [cytosol] + L-Malate [cytosol]. Malate transport via proton symport (3 H) (periplasm), encoded by WP_013173703.1.
- Methanol [periplasm] <-> Methanol [cytosol]. Methanol reversible transport via diffusion (periplasm), spontaneous (no gene).
- ATP [cytosol] + H2O [cytosol] + Methanesulfonate [periplasm] -> ADP [cytosol] + H+ [cytosol] + Methanesulfonate [cytosol] + Phosphate [cytosol]. Methanesulfonate transport via ABC system (periplasm), encoded by WP_013173613.1 and WP_013173614.1 and WP_013173615.1.
- Formate [cytosol] + Oxalate [periplasm] <-> Oxalate [cytosol] + Formate [periplasm]. Oxalate:Formate antiporter (periplasm), encoded by WP_013172985.1.
- ATP [cytosol] + H2O [cytosol] + 1,2-didodecanoyl-sn-glycerol 3-phosphate [cytosol] -> ADP [cytosol] + H+ [cytosol] + Phosphate [cytosol] + 1,2-didodecanoyl-sn-glycerol 3-phosphate [periplasm]. Phosphatidate transport via ABC system (n-C12:0, periplasm), encoded by WP_013172615.1 or WP_013173637.1.
- ATP [cytosol] + H2O [cytosol] + 1,2-ditetradecanoyl-sn-glycerol 3-phosphate [cytosol] -> ADP [cytosol] + H+ [cytosol] + Phosphate [cytosol] + 1,2-ditetradecanoyl-sn-glycerol 3-phosphate [periplasm]. Phosphatidate transport via ABC system (n-C14:0, periplasm), encoded by WP_013172615.1 or WP_013173637.1.
- ATP [cytosol] + H2O [cytosol] + 1,2-ditetradec-7-enoyl-sn-glycerol 3-phosphate [cytosol] -> ADP [cytosol] + H+ [cytosol] + Phosphate [cytosol] + 1,2-ditetradec-7-enoyl-sn-glycerol 3-phosphate [periplasm]. Phosphatidate transport via ABC system (n-C14:1, periplasm), encoded by WP_013172615.1 or WP_013173637.1.
- ATP [cytosol] + H2O [cytosol] + 1,2-dihexadecanoyl-sn-glycerol 3-phosphate [cytosol] -> ADP [cytosol] + H+ [cytosol] + Phosphate [cytosol] + 1,2-dihexadecanoyl-sn-glycerol 3-phosphate [periplasm]. Phosphatidate transport via ABC system (n-C16:0, periplasm), encoded by WP_013172615.1 or WP_013173637.1.
- ATP [cytosol] + H2O [cytosol] + 1,2-dihexadec-9-enoyl-sn-glycerol 3-phosphate [cytosol] -> ADP [cytosol] + H+ [cytosol] + Phosphate [cytosol] + 1,2-dihexadec-9-enoyl-sn-glycerol 3-phosphate [periplasm]. Phosphatidate transport via ABC system (n-C16:1, periplasm), encoded by WP_013172615.1 or WP_013173637.1.
- ATP [cytosol] + H2O [cytosol] + 1,2-dioctadecanoyl-sn-glycerol 3-phosphate [cytosol] -> ADP [cytosol] + H+ [cytosol] + Phosphate [cytosol] + 1,2-dioctadecanoyl-sn-glycerol 3-phosphate [periplasm]. Phosphatidate transport via ABC system (n-C18:0, periplasm), encoded by WP_013172615.1 or WP_013173637.1.
- ATP [cytosol] + H2O [cytosol] + 1,2-dioctadec-11-enoyl-sn-glycerol 3-phosphate [cytosol] -> ADP [cytosol] + H+ [cytosol] + Phosphate [cytosol] + 1,2-dioctadec-11-enoyl-sn-glycerol 3-phosphate [periplasm]. Phosphatidate transport via ABC system (n-C18:1, periplasm), encoded by WP_013172615.1 or WP_013173637.1.
- ATP [cytosol] + H2O [cytosol] + Phosphatidylethanolamine (didodecanoyl, n-C12:0) [cytosol] -> ADP [cytosol] + H+ [cytosol] + Phosphate [cytosol] + Phosphatidylethanolamine (didodecanoyl, n-C12:0) [periplasm]. Phosphatidylethanolamine transport via ABC system (n-C12:0, periplasm), encoded by WP_013172615.1 or WP_013173637.1.
- ATP [cytosol] + H2O [cytosol] + Phosphatidylethanolamine (ditetradecanoyl, n-C14:0) [cytosol] -> ADP [cytosol] + H+ [cytosol] + Phosphate [cytosol] + Phosphatidylethanolamine (ditetradecanoyl, n-C14:0) [periplasm]. Phosphatidylethanolamine transport via ABC system (n-C14:0, periplasm), encoded by WP_013172615.1 or WP_013173637.1.
- ATP [cytosol] + H2O [cytosol] + Phosphatidylethanolamine (ditetradec-7-enoyl, n-C14:1) [cytosol] -> ADP [cytosol] + H+ [cytosol] + Phosphate [cytosol] + Phosphatidylethanolamine (ditetradec-7-enoyl, n-C14:1) [periplasm]. Phosphatidylethanolamine transport via ABC system (n-C14:1, periplasm), encoded by WP_013172615.1 or WP_013173637.1.
- ATP [cytosol] + H2O [cytosol] + Phosphatidylethanolamine (dihexadecanoyl, n-C16:0) [cytosol] -> ADP [cytosol] + H+ [cytosol] + Phosphate [cytosol] + Phosphatidylethanolamine (dihexadecanoyl, n-C16:0) [periplasm]. Phosphatidylethanolamine transport via ABC system (n-C16:0, periplasm), encoded by WP_013172615.1 or WP_013173637.1.
- ATP [cytosol] + H2O [cytosol] + Phosphatidylethanolamine (dioctadecanoyl, n-C18:0) [cytosol] -> ADP [cytosol] + H+ [cytosol] + Phosphate [cytosol] + Phosphatidylethanolamine (dioctadecanoyl, n-C18:0) [periplasm]. Phosphatidylethanolamine transport via ABC system (n-C18:0, periplasm), encoded by WP_013172615.1 or WP_013173637.1.
- ATP [cytosol] + H2O [cytosol] + Phosphatidylethanolamine (dioctadec-11-enoyl, n-C18:1) [cytosol] -> ADP [cytosol] + H+ [cytosol] + Phosphate [cytosol] + Phosphatidylethanolamine (dioctadec-11-enoyl, n-C18:1) [periplasm]. Phosphatidylethanolamine transport via ABC system (n-C18:1, periplasm), encoded by WP_013172615.1 or WP_013173637.1.
- ATP [cytosol] + H2O [cytosol] + Phosphatidylglycerol (didodecanoyl, n-C12:0) [cytosol] -> ADP [cytosol] + H+ [cytosol] + Phosphate [cytosol] + Phosphatidylglycerol (didodecanoyl, n-C12:0) [periplasm]. Phosphatidylglycerol transport via ABC system (n-C12:0, periplasm), encoded by WP_013172615.1 or WP_013173637.1.
- ATP [cytosol] + H2O [cytosol] + Phosphatidylglycerol (ditetradecanoyl, n-C14:0) [cytosol] -> ADP [cytosol] + H+ [cytosol] + Phosphate [cytosol] + Phosphatidylglycerol (ditetradecanoyl, n-C14:0) [periplasm]. Phosphatidylglycerol transport via ABC system (n-C14:0, periplasm), encoded by WP_013172615.1 or WP_013173637.1.
- ATP [cytosol] + H2O [cytosol] + Phosphatidylglycerol (ditetradec-7-enoyl, n-C14:1) [cytosol] -> ADP [cytosol] + H+ [cytosol] + Phosphate [cytosol] + Phosphatidylglycerol (ditetradec-7-enoyl, n-C14:1) [periplasm]. Phosphatidylglycerol transport via ABC system (n-C14:1, periplasm), encoded by WP_013172615.1 or WP_013173637.1.
- ATP [cytosol] + H2O [cytosol] + Phosphatidylglycerol (dihexadecanoyl, n-C16:0) [cytosol] -> ADP [cytosol] + H+ [cytosol] + Phosphate [cytosol] + Phosphatidylglycerol (dihexadecanoyl, n-C16:0) [periplasm]. Phosphatidylglycerol transport via ABC system (n-C16:0, periplasm), encoded by WP_013172615.1 or WP_013173637.1.
- ATP [cytosol] + H2O [cytosol] + Phosphatidylglycerol (dihexadec-9-enoyl, n-C16:1) [cytosol] -> ADP [cytosol] + H+ [cytosol] + Phosphate [cytosol] + Phosphatidylglycerol (dihexadec-9-enoyl, n-C16:1) [periplasm]. Phosphatidylglycerol transport via ABC system (n-C16:1, periplasm), encoded by WP_013172615.1 or WP_013173637.1.
- ATP [cytosol] + H2O [cytosol] + Phosphatidylglycerol (dioctadecanoyl, n-C18:0) [cytosol] -> ADP [cytosol] + H+ [cytosol] + Phosphate [cytosol] + Phosphatidylglycerol (dioctadecanoyl, n-C18:0) [periplasm]. Phosphatidylglycerol transport via ABC system (n-C18:0, periplasm), encoded by WP_013172615.1 or WP_013173637.1.
- ATP [cytosol] + H2O [cytosol] + Phosphatidylglycerol (dioctadec-11-enoyl, n-C18:1) [cytosol] -> ADP [cytosol] + H+ [cytosol] + Phosphate [cytosol] + Phosphatidylglycerol (dioctadec-11-enoyl, n-C18:1) [periplasm]. Phosphatidylglycerol transport via ABC system (n-C18:1, periplasm), encoded by WP_013172615.1 or WP_013173637.1.
- ATP [cytosol] + H2O [cytosol] + Phosphatidylglycerophosphate (didodecanoyl, n-C12:0) [cytosol] -> ADP [cytosol] + H+ [cytosol] + Phosphate [cytosol] + Phosphatidylglycerophosphate (didodecanoyl, n-C12:0) [periplasm]. Phosphatidylglycerophosphate transport via ABC system (n-C12:0, periplasm), encoded by WP_013172615.1 or WP_013173637.1.
- ATP [cytosol] + H2O [cytosol] + Phosphatidylglycerophosphate (ditetradecanoyl, n-C14:0) [cytosol] -> ADP [cytosol] + H+ [cytosol] + Phosphate [cytosol] + Phosphatidylglycerophosphate (ditetradecanoyl, n-C14:0) [periplasm]. Phosphatidylglycerophosphate transport via ABC system (n-C14:0, periplasm), encoded by WP_013172615.1 or WP_013173637.1.
- ATP [cytosol] + H2O [cytosol] + Phosphatidylglycerophosphate (ditetradec-7-enoyl, n-C14:1) [cytosol] -> ADP [cytosol] + H+ [cytosol] + Phosphate [cytosol] + Phosphatidylglycerophosphate (ditetradec-7-enoyl, n-C14:1) [periplasm]. Phosphatidylglycerophosphate transport via ABC system (n-C14:1, periplasm), encoded by WP_013172615.1 or WP_013173637.1.
- ATP [cytosol] + H2O [cytosol] + Phosphatidylglycerophosphate (dihexadecanoyl, n-C16:0) [cytosol] -> ADP [cytosol] + H+ [cytosol] + Phosphate [cytosol] + Phosphatidylglycerophosphate (dihexadecanoyl, n-C16:0) [periplasm]. Phosphatidylglycerophosphate transport via ABC system (n-C16:0, periplasm), encoded by WP_013172615.1 or WP_013173637.1.
- ATP [cytosol] + H2O [cytosol] + Phosphatidylglycerophosphate (dihexadec-9-enoyl, n-C16:1) [cytosol] -> ADP [cytosol] + H+ [cytosol] + Phosphate [cytosol] + Phosphatidylglycerophosphate (dihexadec-9-enoyl, n-C16:1) [periplasm]. Phosphatidylglycerophosphate transport via ABC system (n-C16:1, periplasm), encoded by WP_013172615.1 or WP_013173637.1.
- ATP [cytosol] + H2O [cytosol] + Phosphatidylglycerophosphate (dioctadecanoyl, n-C18:0) [cytosol] -> ADP [cytosol] + H+ [cytosol] + Phosphate [cytosol] + Phosphatidylglycerophosphate (dioctadecanoyl, n-C18:0) [periplasm]. Phosphatidylglycerophosphate transport via ABC system (n-C18:0, periplasm), encoded by WP_013172615.1 or WP_013173637.1.
- ATP [cytosol] + H2O [cytosol] + Phosphatidylglycerophosphate (dioctadec-11-enoyl, n-C18:1) [cytosol] -> ADP [cytosol] + H+ [cytosol] + Phosphate [cytosol] + Phosphatidylglycerophosphate (dioctadec-11-enoyl, n-C18:1) [periplasm]. Phosphatidylglycerophosphate transport via ABC system (n-C18:1, periplasm), encoded by WP_013172615.1 or WP_013173637.1.
- ATP [cytosol] + H2O [cytosol] + Protoheme [cytosol] -> ADP [cytosol] + H+ [cytosol] + Phosphate [cytosol] + Protoheme [periplasm]. Protoheme transport via ABC system (periplasm) (EC 3.6.3.41), encoded by WP_013173390.1 and WP_041581947.1 and WP_095522138.1.
- Sodium [periplasm] + Propionate (n-C3:0) [periplasm] -> Sodium [cytosol] + Propionate (n-C3:0) [cytosol]. Na+/Propionate symporter (periplasm), encoded by WP_013171951.1.
- Sodium [periplasm] + L-Proline [periplasm] -> Sodium [cytosol] + L-Proline [cytosol]. Na+/Proline-L symporter (periplasm), encoded by WP_013171951.1.
- ATP [cytosol] + H2O [cytosol] + Putrescine [periplasm] -> ADP [cytosol] + H+ [cytosol] + Phosphate [cytosol] + Putrescine [cytosol]. Putrescine transport via ABC system (periplasm) (EC 3.6.3.31), encoded by WP_013171489.1.
- Ornithine [cytosol] + Putrescine [periplasm] <-> Putrescine [cytosol] + Ornithine [periplasm]. Putrescine/ornithine antiporter (periplasm), no gene assigned.
- ATP [cytosol] + H2O [cytosol] + D-Ribose [periplasm] -> ADP [cytosol] + H+ [cytosol] + Phosphate [cytosol] + D-Ribose [cytosol]. D-ribose transport via ABC system (periplasm) (EC 3.6.3.17), encoded by WP_013174009.1 or (WP_013171857.1 and WP_013174008.1 and WP_013174009.1 and WP_013174010.1).
- ATP [cytosol] + H2O [cytosol] + Salmochelin-S4 [cytosol] -> ADP [cytosol] + H+ [cytosol] + Phosphate [cytosol] + Salmochelin-S4 [periplasm]. Salmochelin S4 transport via ABC system periplasm, encoded by WP_013171619.1.
- Phosphoenolpyruvate [cytosol] + Salicin [periplasm] -> Pyruvate [cytosol] + Salicin 6-phosphate [cytosol]. Salicin transport via PEPPyr  periplasm, no gene assigned.
- Sodium [periplasm] + L-Serine [periplasm] -> Sodium [cytosol] + L-Serine [cytosol]. L-serine via sodium symport (periplasm), encoded by WP_013172782.1.
- Phosphoenolpyruvate [cytosol] + Sucrose [periplasm] -> Pyruvate [cytosol] + Sucrose 6-phosphate [cytosol]. Sucrose transport via PEP:Pyr  (periplasm), encoded by WP_013171470.1.
- D-tartrate [periplasm] <-> D-tartrate [cytosol]. D Tartrate facilitated transport periplasm, no gene assigned.
- 3 H+ [periplasm] + D-tartrate [periplasm] -> 3 H+ [cytosol] + D-tartrate [cytosol]. D-tartrate transport via proton symport (3 H) (periplasm), encoded by WP_013173703.1.
- ATP [cytosol] + H2O [cytosol] + Taurine [periplasm] -> ADP [cytosol] + H+ [cytosol] + Phosphate [cytosol] + Taurine [cytosol]. Taurine transport via ABC system (periplasm) (EC 3.6.3.36), encoded by WP_013173613.1 and WP_013173614.1 and WP_013173615.1.
- Sodium [periplasm] + L-Threonine [periplasm] -> Sodium [cytosol] + L-Threonine [cytosol]. L-threonine  via sodium symport (periplasm), encoded by WP_013172782.1.
- H+ [periplasm] + 4-Hydroxybenzoate [periplasm] <-> 4-Hydroxybenzoate [cytosol] + H+ [cytosol]. UHBZ1t LPAREN pp RPAREN, encoded by WP_013173757.1.
- H+ [periplasm] + Uridine [periplasm] <-> H+ [cytosol] + Uridine [cytosol]. Uridine transport in via proton symport (periplasm), no gene assigned.
- H+ [periplasm] + L-Xylulose [periplasm] -> H+ [cytosol] + L-Xylulose [cytosol]. L-xylulose transport in via proton symport (periplasm), encoded by WP_013171845.1 and WP_013171846.1 and WP_013171847.1.
- ATP [cytosol] + L-Cysteine [cytosol] + H2O [cytosol] -> ADP [cytosol] + H+ [cytosol] + Phosphate [cytosol] + L-Cysteine [periplasm]. L-cysteine export via ABC system (cytoplasm to periplasm) (EC 3.6.3.21), encoded by (WP_013171631.1 and WP_013171632.1) or (WP_013171631.1 and WP_083769489.1).
- ATP [cytosol] + H2O [cytosol] + L-Cysteine [periplasm] -> ADP [cytosol] + L-Cysteine [cytosol] + H+ [cytosol] + Phosphate [cytosol]. L-cysteine uptake via ABC system (periplasm) (EC 3.6.3.21), no gene assigned.
- H+ [periplasm] + D Arabinose [periplasm] -> H+ [cytosol] + D Arabinose [cytosol]. D-arabinose transport via proton symport (periplasm), no gene assigned.
- H+ [periplasm] + D Arabinose [cytosol] -> H+ [cytosol] + D Arabinose [periplasm]. D-arabinose transport via proton antiport (periplasm), encoded by WP_013172210.1.